One subsystem of EMBL GEMs Alicyclobacillus macrosporangiidus CPP55, a genome-scale metabolic model of Alicyclobacillus macrosporangiidus CPP55: 3 reactions.
The model file names no subsystems; reactions are grouped by the subsystem or pathway that their identifiers have in BiGG, VMH, KEGG or MetaCyc, so a group may be only a fragment of its pathway.

1. FRDO, EC 1.18.1.2
   Nicotinamide adenine dinucleotide phosphate + Reduced ferredoxin <-> H+ + Nicotinamide adenine dinucleotide phosphate - reduced + Oxidized ferredoxin  (cytosol)

2. HYDA1
   2 H+ [cytosol] + H2 [extracellular space] + Menaquinone 6 [cytosol] -> 2 H+ [extracellular space] + Menaquinol 6 [cytosol]

3. NADPHQR
   H+ + Nicotinamide adenine dinucleotide phosphate - reduced + Menaquinone 6 -> Nicotinamide adenine dinucleotide phosphate + Menaquinol 6  (cytosol)

Subsystem: Respiratory chain